# Cell wall organisation > pectin > modification and degradation

Organism: Oropetium thomaeum
Source: MapMan bin assignment (PLAZA 5.0)

Cell wall organisation > pectin > modification and degradation > polygalacturonase activities (6):
Ot_Chr2_gn33133 Ot_Chr3_g23902 Ot_Chr4_gn34966 Ot_Chr5_g03776 Ot_Chr6_g01671 Ot_Chr9_gn39277

Cell wall organisation > pectin > modification and degradation > pectate lyase (6):
Ot_Chr10_gn30064, Ot_Chr10_gn30068, Ot_Chr1_gn30645, Ot_Chr2_gn32870, Ot_Chr6_gn36724, Ot_Chr9_g25499

Cell wall organisation > pectin > modification and degradation > pectin acetylesterase (7):
Ot_Chr3_g13049, Ot_Chr7_g10435, Ot_Chr3_g22279, Ot_Chr3_gn33541, Ot_Chr1_g19327, Ot_Chr5_g15311, Ot_Chr6_g01603

Identifier: 21.3.5
Parent bin: Cell wall organisation > pectin
Child terms with annotated genes: Cell wall organisation > pectin > modification and degradation > polygalacturonase activities (6); Cell wall organisation > pectin > modification and degradation > pectate lyase (6); Cell wall organisation > pectin > modification and degradation > pectin acetylesterase (7)
